A KEGG organism pathway
Organism: Providencia zhejiangensis (Prokaryotes > Bacteria > Enterobacteria > Providencia)
Genes are placed on KEGG's reference pathway by orthology. The organism may not use every step.
Only part of this genome's gene assignments is listed here.

Reaction sequence 1 (genes listed for only part of it)
1. L-Glutamate => N-Acetyl-L-glutamate. Acetyl-CoA + L-Glutamate <=> CoA + N-Acetyl-L-glutamate (R00259, EC 2.3.1.1). Catalysed by amino-acid N-acetyltransferase: argA (ACE2AM_15500).
2. N-Acetyl-L-glutamate => N-Acetyl-L-glutamate 5-phosphate. ATP + N-Acetyl-L-glutamate <=> ADP + N-Acetyl-L-glutamate 5-phosphate (R02649, EC 2.7.2.8). Catalysed by acetylglutamate kinase: argB (ACE2AM_18620).
3. N-Acetyl-L-glutamate 5-phosphate => N-Acetyl-L-glutamate 5-semialdehyde. N-Acetyl-L-glutamate 5-semialdehyde + Orthophosphate + NADP+ <=> N-Acetyl-L-glutamate 5-phosphate + NADPH + H+ (R03443, EC 1.2.1.38). Catalysed by N-acetyl-gamma-glutamyl-phosphate reductase: argC (ACE2AM_18625).
4. N-Acetyl-L-glutamate 5-semialdehyde => N-Acetylornithine. Reaction R02283.
5. N-Acetylornithine => L-Ornithine. N-Acetylornithine + H2O <=> Acetate + L-Ornithine (R00669, EC 3.5.1.16). Catalysed by acetylornithine deacetylase: argE (ACE2AM_18630).

Reaction sequence 2
1. Carbamoyl phosphate + L-Ornithine => L-Citrulline. Carbamoyl phosphate + L-Ornithine <=> Orthophosphate + L-Citrulline (R01398, EC 2.1.3.3). Catalysed by ornithine carbamoyltransferase: argF (ACE2AM_17365).
2. L-Citrulline + L-Aspartate => N-(L-Arginino)succinate. ATP + L-Citrulline + L-Aspartate <=> AMP + Diphosphate + N-(L-Arginino)succinate (R01954, EC 6.3.4.5). Catalysed by argininosuccinate synthase: ACE2AM_18615.
3. N-(L-Arginino)succinate => L-Arginine + Fumarate. N-(L-Arginino)succinate <=> Fumarate + L-Arginine (R01086, EC 4.3.2.1). Catalysed by argininosuccinate lyase: argH (ACE2AM_18610).

Reaction sequence 3 (genes listed for only part of it)
1. Ammonia => L-Glutamine. ATP + L-Glutamate + Ammonia <=> ADP + Orthophosphate + L-Glutamine (R00253, EC 6.3.1.2). Catalysed by glutamine synthetase: glnA (ACE2AM_01275).
2. L-Glutamine => Carbamoyl phosphate. 2 ATP + L-Glutamine + HCO3- + H2O <=> 2 ADP + Orthophosphate + L-Glutamate + Carbamoyl phosphate (R00575, EC 6.3.5.5). Catalysed by carbamoyl-phosphate synthase large subunit: carB (ACE2AM_03340); carbamoyl-phosphate synthase small subunit: carA (ACE2AM_03335).
3. Carbamoyl phosphate => L-Citrulline. Reaction R01398 (argF), as in step 1 of reaction sequence 2.
4. L-Citrulline => N-(L-Arginino)succinate. Reaction R01954 (ACE2AM_18615), as in step 2 of reaction sequence 2.
5. N-(L-Arginino)succinate => L-Arginine. Reaction R01086 (argH), as in step 3 of reaction sequence 2.
6. L-Arginine => CO2 + Ammonia. Reaction R13308.

Further reactions
N-Acetyl-L-citrulline => L-Citrulline. N-Acetyl-L-citrulline + H2O <=> Acetate + L-Citrulline (R09107, EC 3.5.1.16). Catalysed by acetylornithine deacetylase: argE.
L-Glutamate <=> Ammonia. L-Glutamate + NADP+ + H2O <=> 2-Oxoglutarate + Ammonia + NADPH + H+ (R00248, EC 1.4.1.4). Catalysed by glutamate dehydrogenase (NADP+): gdhA (ACE2AM_00470).
L-Glutamine => Ammonia. L-Glutamine + H2O <=> L-Glutamate + Ammonia (R00256, EC 3.5.1.2, 6.3.5.5). Catalysed by glutaminase: glsB (ACE2AM_04570); carbamoyl-phosphate synthase large subunit: carB; carbamoyl-phosphate synthase small subunit: carA.
Urea => Ammonia + HCO3-. Urea + 2 H2O <=> HCO3- + 2 Ammonia (R13420, EC 3.5.1.5). Catalysed by urease subunit beta: ureB (ACE2AM_15985).
2-Oxoglutarate => L-Glutamate. L-Aspartate + 2-Oxoglutarate <=> Oxaloacetate + L-Glutamate (R00355, EC 2.6.1.1). Catalysed by aspartate aminotransferase: ACE2AM_13435.

The pathway described above: Arginine biosynthesis - Providencia zhejiangensis
KEGG pathway pzn00220
Class: Metabolism > Amino acid metabolism

Modules complete in this genome
Ornithine biosynthesis, glutamate => ornithine (M00028)
Arginine biosynthesis, ornithine => arginine (M00844)
